A KEGG organism pathway
Organism: Candidatus Koribacter versatilis (Prokaryotes > Bacteria > Acidobacteriota > Korobacter)
Genes are placed on KEGG's reference pathway by orthology. The organism may not use every step.

Reaction sequence 1
1. alpha-D-Glucose => alpha-D-Glucose 6-phosphate. ATP + alpha-D-Glucose <=> ADP + alpha-D-Glucose 6-phosphate (R01786, EC 2.7.1.2). Catalysed by glucokinase: Acid345_0282, Acid345_2078, Acid345_0003, Acid345_0651, Acid345_3865.
2. alpha-D-Glucose 6-phosphate <=> D-Fructose 6-phosphate (R13199, EC 5.3.1.9). Catalysed by glucose-6-phosphate isomerase, archaeal: Acid345_0653, Acid345_0652; transaldolase / glucose-6-phosphate isomerase: Acid345_2810.
3. D-Fructose 6-phosphate => D-Fructose 1,6-bisphosphate. ATP + D-Fructose 6-phosphate <=> ADP + D-Fructose 1,6-bisphosphate (R00756, EC 2.7.1.11). Catalysed by 6-phosphofructokinase 1: Acid345_3032; ATP-dependent phosphofructokinase / diphosphate-dependent phosphofructokinase: Acid345_1623, Acid345_4086.
4. D-Fructose 1,6-bisphosphate <=> Glycerone phosphate + D-Glyceraldehyde 3-phosphate (R01068, EC 4.1.2.13). Catalysed by fructose-bisphosphate aldolase, class II: Acid345_1613.
5. Glycerone phosphate <=> D-Glyceraldehyde 3-phosphate. D-Glyceraldehyde 3-phosphate <=> Glycerone phosphate (R01015, EC 5.3.1.1). Catalysed by triosephosphate isomerase (TIM): Acid345_2544.
6. D-Glyceraldehyde 3-phosphate <=> 3-Phospho-D-glyceroyl phosphate. D-Glyceraldehyde 3-phosphate + Orthophosphate + NAD+ <=> 3-Phospho-D-glyceroyl phosphate + NADH + H+ (R01061, EC 1.2.1.12). Catalysed by glyceraldehyde 3-phosphate dehydrogenase (phosphorylating): Acid345_2541.
7. 3-Phospho-D-glyceroyl phosphate <=> 3-Phospho-D-glycerate. ATP + 3-Phospho-D-glycerate <=> ADP + 3-Phospho-D-glyceroyl phosphate (R01512, EC 2.7.2.3). Catalysed by phosphoglycerate kinase: Acid345_2542.
8. 3-Phospho-D-glycerate <=> 2-Phospho-D-glycerate. 2-Phospho-D-glycerate <=> 3-Phospho-D-glycerate (R01518, EC 5.4.2.12). Catalysed by 2,3-bisphosphoglycerate-independent phosphoglycerate mutase: Acid345_1073.
9. 2-Phospho-D-glycerate <=> Phosphoenolpyruvate. 2-Phospho-D-glycerate <=> Phosphoenolpyruvate + H2O (R00658, EC 4.2.1.11). Catalysed by enolase 1/2/3: Acid345_1070.
10. Phosphoenolpyruvate => Pyruvate. ATP + Pyruvate <=> ADP + Phosphoenolpyruvate (R00200, EC 2.7.1.40). Catalysed by pyruvate kinase: Acid345_4669, Acid345_4085.

Reaction sequence 2
1. Oxaloacetate => Phosphoenolpyruvate. GTP + Oxaloacetate <=> GDP + Phosphoenolpyruvate + CO2 (R00431, EC 4.1.1.32). Catalysed by phosphoenolpyruvate carboxykinase (GTP): Acid345_0537. Alternatively: ITP + Oxaloacetate <=> IDP + Phosphoenolpyruvate + CO2 (R00726, EC 4.1.1.32). Catalysed by phosphoenolpyruvate carboxykinase (GTP): Acid345_0537.
2. Phosphoenolpyruvate <=> 2-Phospho-D-glycerate. Reaction R00658 (Acid345_1070), as in step 9 of reaction sequence 1.
3. 2-Phospho-D-glycerate <=> 3-Phospho-D-glycerate. Reaction R01518 (Acid345_1073), as in step 8 of reaction sequence 1.
4. 3-Phospho-D-glycerate <=> 3-Phospho-D-glyceroyl phosphate. Reaction R01512 (Acid345_2542), as in step 7 of reaction sequence 1.
5. 3-Phospho-D-glyceroyl phosphate <=> D-Glyceraldehyde 3-phosphate. Reaction R01061 (Acid345_2541), as in step 6 of reaction sequence 1.
6. D-Glyceraldehyde 3-phosphate <=> Glycerone phosphate. Reaction R01015 (Acid345_2544), as in step 5 of reaction sequence 1.
7. Glycerone phosphate + D-Glyceraldehyde 3-phosphate <=> D-Fructose 1,6-bisphosphate. Reaction R01068 (Acid345_1613), as in step 4 of reaction sequence 1.
8. D-Fructose 1,6-bisphosphate => D-Fructose 6-phosphate. D-Fructose 1,6-bisphosphate + H2O <=> D-Fructose 6-phosphate + Orthophosphate (R00762, EC 3.1.3.11). Catalysed by fructose-1,6-bisphosphatase II / sedoheptulose-1,7-bisphosphatase: Acid345_0609.

Reaction sequence 3
1. Pyruvate + Thiamin diphosphate => 2-(alpha-Hydroxyethyl)thiamine diphosphate. Pyruvate + Thiamin diphosphate <=> 2-(alpha-Hydroxyethyl)thiamine diphosphate + CO2 (R00014, EC 1.2.4.1). Catalysed by pyruvate dehydrogenase E1 component: Acid345_2792.
2. 2-(alpha-Hydroxyethyl)thiamine diphosphate + Enzyme N6-(lipoyl)lysine <=> [Dihydrolipoyllysine-residue acetyltransferase] S-acetyldihydrolipoyllysine + Thiamin diphosphate (R03270, EC 1.2.4.1). Catalysed by pyruvate dehydrogenase E1 component: Acid345_2792.
3. [Dihydrolipoyllysine-residue acetyltransferase] S-acetyldihydrolipoyllysine <=> Acetyl-CoA + Enzyme N6-(dihydrolipoyl)lysine. Acetyl-CoA + Enzyme N6-(dihydrolipoyl)lysine <=> CoA + [Dihydrolipoyllysine-residue acetyltransferase] S-acetyldihydrolipoyllysine (R02569, EC 2.3.1.12). Catalysed by pyruvate dehydrogenase E2 component (dihydrolipoyllysine-residue acetyltransferase): Acid345_2791, Acid345_4350.
  Alternative to steps 1-3: Pyruvate => Acetyl-CoA. Pyruvate + CoA + NAD+ <=> Acetyl-CoA + CO2 + NADH + H+ (R00209, EC 1.2.1.104). Catalysed by pyruvate dehydrogenase E1 component: Acid345_2792; dihydrolipoyl dehydrogenase: Acid345_2790, Acid345_4304; pyruvate dehydrogenase E2 component (dihydrolipoyllysine-residue acetyltransferase): Acid345_2791, Acid345_4350. Alternatively: 2 Reduced ferredoxin + Acetyl-CoA + CO2 + 2 H+ <=> 2 Oxidized ferredoxin + Pyruvate + CoA (R01196, EC 1.2.7.1, 1.2.7.11). Catalysed by 2-oxoglutarate/2-oxoacid ferredoxin oxidoreductase subunit alpha: Acid345_0598, Acid345_1810; 2-oxoglutarate/2-oxoacid ferredoxin oxidoreductase subunit beta: Acid345_0599, Acid345_1809; pyruvate-ferredoxin/flavodoxin oxidoreductase: Acid345_0730. Alternatively: Pyruvate + CoA + Oxidized flavodoxin <=> Acetyl-CoA + CO2 + Reduced flavodoxin (R10866, EC 1.2.8.1). Catalysed by pyruvate-ferredoxin/flavodoxin oxidoreductase: Acid345_0730.
4. Enzyme N6-(dihydrolipoyl)lysine <=> Enzyme N6-(lipoyl)lysine. Enzyme N6-(dihydrolipoyl)lysine + NAD+ <=> Enzyme N6-(lipoyl)lysine + NADH + H+ (R07618, EC 1.8.1.4). Catalysed by dihydrolipoyl dehydrogenase: Acid345_2790, Acid345_4304.

Further reactions
  alpha-D-Glucose <=> beta-D-Glucose (R01602, EC 5.1.3.3). Catalysed by aldose 1-epimerase: Acid345_1147, Acid345_0321.
  beta-D-Glucose => beta-D-Glucose 6-phosphate. ATP + beta-D-Glucose <=> ADP + beta-D-Glucose 6-phosphate (R01600, EC 2.7.1.2). Catalysed by glucokinase: Acid345_0282, Acid345_2078, Acid345_0003, Acid345_0651, Acid345_3865.
  alpha-D-Glucose 6-phosphate <=> beta-D-Glucose 6-phosphate (R02739, EC 5.3.1.9). Catalysed by glucose-6-phosphate isomerase, archaeal: Acid345_0653, Acid345_0652; transaldolase / glucose-6-phosphate isomerase: Acid345_2810.
  alpha-D-Glucose 6-phosphate <=> beta-D-Fructose 6-phosphate (R02740, EC 5.3.1.9). Catalysed by glucose-6-phosphate isomerase, archaeal: Acid345_0653, Acid345_0652; transaldolase / glucose-6-phosphate isomerase: Acid345_2810.
  D-Fructose 6-phosphate <=> D-Fructose 1,6-bisphosphate. Diphosphate + D-Fructose 6-phosphate <=> Orthophosphate + D-Fructose 1,6-bisphosphate (R00764, EC 2.7.1.90). Catalysed by ATP-dependent phosphofructokinase / diphosphate-dependent phosphofructokinase: Acid345_1623, Acid345_4086.
  Pyruvate <=> Phosphoenolpyruvate. ATP + Pyruvate + Orthophosphate <=> AMP + Phosphoenolpyruvate + Diphosphate (R00206, EC 2.7.9.1). Catalysed by pyruvate, orthophosphate dikinase: Acid345_1196.
  Acetate => Acetyl-CoA. ATP + Acetate + CoA <=> AMP + Diphosphate + Acetyl-CoA (R00235, EC 6.2.1.1). Catalysed by acetyl-CoA synthetase: Acid345_3520, Acid345_3521.
  (S)-Lactate <=> Pyruvate. (S)-Lactate + NAD+ <=> Pyruvate + NADH + H+ (R00703, EC 1.1.1.27). Catalysed by L-lactate dehydrogenase: Acid345_1483.
  Ethanol <=> Acetaldehyde. Ethanol + NADP+ <=> Acetaldehyde + NADPH + H+ (R00746, EC 1.1.1.2). Catalysed by alcohol dehydrogenase (NADP+): Acid345_1946.
  Ethanol <=> Acetaldehyde. Ethanol + NAD+ <=> Acetaldehyde + NADH + H+ (R00754, EC 1.1.1.1). Catalysed by acetaldehyde dehydrogenase / alcohol dehydrogenase: Acid345_0379.

Name of this pathway: Glycolysis / Gluconeogenesis - Candidatus Koribacter versatilis
KEGG pathway aba00010
Class: Metabolism > Carbohydrate metabolism

Modules complete in this genome
  Glycolysis, core module involving three-carbon compounds (M00002)
  Gluconeogenesis, oxaloacetate => fructose-6P (M00003)
  Glycolysis (Embden-Meyerhof pathway), glucose => pyruvate (M00001)
  Pyruvate oxidation, pyruvate => acetyl-CoA (M00307)
